Organism: Anoxybacillus ayderensis. Proteins placed by automatic annotation (unreviewed entries).

Sub-pathway: GMP from XMP (L-Gln route)
Step 1 of 1: GMP synthase (glutamine-hydrolyzing) (EC 6.3.5.2). Genes: guaA (JV16_02915, A0A0D0GW13)
  XMP + L-glutamine + ATP + H2O = GMP + L-glutamate + AMP + diphosphate + 2 H(+) [RHEA:11680]

Pathway: GMP biosynthesis (purine metabolism) in Anoxybacillus ayderensis.
